Pyridoxal 5'-phosphate salvage in Amblyomma americanum

Class: Cofactor metabolism. Proteins placed by automatic annotation (unreviewed entries).

Other members. Genes: A0A0C9S1L1
